Sulfur metabolism in Lelliottia amnigena
Subsystem of Lelliottia_amnigena_S10_bc10_testmultiplegenomes (TheMEMOLab/SalmonMicrobialGenomeAtlas_SMGA), a genome-scale metabolic model of Lelliottia amnigena. It holds 4 reactions and 8 genes.
The model file names no subsystems; reactions are grouped by the subsystem or pathway that their identifiers have in BiGG, VMH, KEGG or MetaCyc, so a group may be only a fragment of its pathway.

1. thiosulfate cyanide sulfurtranserase (R_rxn01416), EC 2.8.1.1
   Thiosulfate + Hydrogen cyanide <=> H+ + Sulfite + Thiocyanate  (cytosol)
   Genes: Lelliottia_amnigena_S10_bc10__testmultiplegenomes.RAST.CDS.4821 or Lelliottia_amnigena_S10_bc10__testmultiplegenomes.RAST.CDS.2435

2. hydrogen sulfide NADP plus oxidoreductase (R_rxn00623), EC 1.8.1.2, 1.8.2.2
   3 H+ + 3 NADPH + Sulfite => 3 H2O + 3 NADP+ + Hydrogen sulfide  (cytosol)
   Genes: Lelliottia_amnigena_S10_bc10__testmultiplegenomes.RAST.CDS.1716 and (Lelliottia_amnigena_S10_bc10__testmultiplegenomes.RAST.CDS.1718 or Lelliottia_amnigena_S10_bc10__testmultiplegenomes.RAST.CDS.1717)

3. adenosine 3 5 bisphosphate sulfite oxidized thioredoxin oxidoreductase 3 phosphoadenosine 5 phosphosulfate forming (R_rxn05239), EC 1.8.4.8
   3'-Phosphoadenylyl sulfate + Reduced thioredoxin => H+ + Adenosine 3',5'-bisphosphate + Sulfite + Oxidized thioredoxin  (cytosol)
   Genes: Lelliottia_amnigena_S10_bc10__testmultiplegenomes.RAST.CDS.1715 or Lelliottia_amnigena_S10_bc10__testmultiplegenomes.RAST.CDS.2649

4. FMNH2 dependent monooxygenase methanesulfonate (R_rxn08468), EC 1.14.14.34
   O2 + Reduced FMN + Methanesulfonate => H2O + H+ + FMN + Sulfite + Formaldehyde  (cytosol)
   Genes: Lelliottia_amnigena_S10_bc10__testmultiplegenomes.RAST.CDS.4528

Genes: Lelliottia_amnigena_S10_bc10__testmultiplegenomes.RAST.CDS.1716, Lelliottia_amnigena_S10_bc10__testmultiplegenomes.RAST.CDS.1718, Lelliottia_amnigena_S10_bc10__testmultiplegenomes.RAST.CDS.1717, Lelliottia_amnigena_S10_bc10__testmultiplegenomes.RAST.CDS.4821, Lelliottia_amnigena_S10_bc10__testmultiplegenomes.RAST.CDS.2435, Lelliottia_amnigena_S10_bc10__testmultiplegenomes.RAST.CDS.1715, Lelliottia_amnigena_S10_bc10__testmultiplegenomes.RAST.CDS.2649, Lelliottia_amnigena_S10_bc10__testmultiplegenomes.RAST.CDS.4528